D-xylose degradation in Colletotrichum fioriniae PJ7

Class: Carbohydrate metabolism. Proteins placed by automatic annotation (unreviewed entries).

Other members. Genes: CFIO01_01602 (A0A010S2G5)
